L-proline biosynthesis in Streptococcus gallolyticus

Class: Amino-acid biosynthesis. Proteins placed by automatic annotation (unreviewed entries).

Sub-pathway: L-glutamate 5-semialdehyde from L-glutamate
Step 1 of 2: glutamate 5-kinase (EC 2.7.2.11). Genes: proB (SAMN05660328_11124, A0A139QV30)
  L-glutamate + ATP = L-glutamyl 5-phosphate + ADP [RHEA:14877]
Step 2 of 2: glutamate-5-semialdehyde dehydrogenase (EC 1.2.1.41). Genes: proA (SAMN05660328_11123, A0A1I7JE14)
  L-glutamate 5-semialdehyde + phosphate + NADP(+) = L-glutamyl 5-phosphate + NADPH + H(+) [RHEA:19541]

Sub-pathway: L-proline from L-glutamate 5-semialdehyde
Step 1 of 1: pyrroline-5-carboxylate reductase (EC 1.5.1.2). Genes: proC (SAMN05660328_104157, A0A1I7IBP4)
  L-proline + NADP(+) = (S)-1-pyrroline-5-carboxylate + NADPH + 2 H(+) [RHEA:14109]
  L-proline + NAD(+) = (S)-1-pyrroline-5-carboxylate + NADH + 2 H(+) [RHEA:14105]
